MapMan bin: Cell division > plastid division > plastid separation > plastid-nucleoid partitioning factor (YLMG1)
Species: Spirodela polyrhiza
Database: MapMan bin assignment (MapMan store resource 545)
Identifier: 13.5.4.3
Parent bin: Cell division > plastid division > plastid separation

Genes assigned to this bin (2):
- spipo2g0018200
- spipo16g0044900
